Galactose metabolism in Mesorhizobium waimense

Class: Carbohydrate metabolism. Proteins placed by automatic annotation (unreviewed entries).

Member: UDP-glucose 4-epimerase (EC 5.1.3.2). Genes: galE (D3227_23435, A0A3A5KMT3), galE (D3227_16415, A0A3A5KW98)
  UDP-alpha-D-glucose = UDP-alpha-D-galactose [RHEA:22168]
